One subsystem of EMBL GEMs Paenibacillus odorifer DSM 15391, a genome-scale metabolic model of Paenibacillus odorifer DSM 15391: 8 reactions and 1 gene.
The model file names no subsystems; reactions are grouped by the subsystem or pathway that their identifiers have in BiGG, VMH, KEGG or MetaCyc, so a group may be only a fragment of its pathway.

- (R)-3-Hydroxydodecanoyl-[acyl-carrier protein] + CoA <=> Acyl carrier protein + (R)-3-Hydroxydodecanoyl-CoA in the cytosol. 3 Hydroxyacyl ACPCoA Transacylase, no gene assigned.
- (R)-3-Hydroxytetradecanoyl-[acyl-carrier protein] + CoA <=> Acyl carrier protein + (R)-3-hydroxytetradecanoyl-coa in the cytosol. 3 Hydroxyacyl ACPCoA Transacylase, no gene assigned.
- (R)-3-Hydroxyhexanoyl-[acyl-carrier protein] + CoA <=> Acyl carrier protein + (R)-Hydroxyhexanoyl-CoA in the cytosol. 3 Hydroxyacyl ACPCoA Transacylase, no gene assigned.
- (R)-3-Hydroxyoctanoyl-[acyl-carrier protein] + CoA <=> Acyl carrier protein + (R)-Hydroxyoctanoyl-CoA in the cytosol. 3 Hydroxyacyl ACPCoA Transacylase, no gene assigned.
- 3-Oxooctanoyl-CoA + H+ + NADPH <=> NADP+ + (R)-Hydroxyoctanoyl-CoA in the cytosol. 3R  3 Hydroxyacyl CoANADP oxidoreductase (EC 1.1.1.36), encoded by PODO_RS21625 [WP_038572625_1].
- 3-Oxohexanoyl-CoA + H+ + NADPH <=> NADP+ + (R)-Hydroxyhexanoyl-CoA in the cytosol. 3R  3 Hydroxyacyl CoANADP oxidoreductase (EC 1.1.1.36), encoded by PODO_RS21625 [WP_038572625_1].
- 3-Oxotetradecanoyl-CoA + H+ + NADPH <=> NADP+ + (R)-3-hydroxytetradecanoyl-coa in the cytosol. 3R  3 Hydroxyacyl CoANADP oxidoreductase (EC 1.1.1.36), encoded by PODO_RS21625 [WP_038572625_1].
- 3-Oxododecanoyl-CoA + H+ + NADPH <=> NADP+ + (R)-3-Hydroxydodecanoyl-CoA in the cytosol. R  Hydroxyacyl CoANADP oxidoreductase, encoded by PODO_RS21625 [WP_038572625_1].

Subsystem: PHAs Metabolism